Organism: Dinoroseobacter shibae DFL 12 = DSM 16493. Proteins placed by automatic annotation (unreviewed entries).

Sub-pathway: GMP from guanine
Step 1 of 1: hypoxanthine phosphoribosyltransferase (EC 2.4.2.8); xanthine phosphoribosyltransferase (EC 2.4.2.22). Genes: gpt (Dshi_1793, A8LMJ0)
  GMP + diphosphate = guanine + 5-phospho-alpha-D-ribose 1-diphosphate [RHEA:25424]
  IMP + diphosphate = hypoxanthine + 5-phospho-alpha-D-ribose 1-diphosphate [RHEA:17973]
  XMP + diphosphate = xanthine + 5-phospho-alpha-D-ribose 1-diphosphate [RHEA:10800]

Pathway: GMP biosynthesis via salvage pathway (purine metabolism) in Dinoroseobacter shibae DFL 12 = DSM 16493.
